Organism: Spirodela polyrhiza
Source: MapMan bin assignment (MapMan store resource 545)

Genes assigned to this bin (1):
- spipo18g0020400

MapMan bin: Nucleotide metabolism > deoxynucleotides > biosynthesis > ribonucleoside-diphosphate reductase heterodimer > large subunit
Identifier: 6.3.1.1.1
Parent bin: Nucleotide metabolism > deoxynucleotides > biosynthesis > ribonucleoside-diphosphate reductase heterodimer
